Organism: Stappia indica PHM037, genome GCF_009789575.1 (Alphaproteobacteria); 6 of 9 orthologous groups of one pathway present.

- FolE, GTP cyclohydrolase I (COG0302; EC 3.5.4.16): GH266_RS05295 (WP_158192970.1, 211 aa)
- FolB, Dihydroneopterin aldolase (COG1539; EC 4.1.2.25): GH266_RS04670 (WP_158192870.1, 122 aa)
- FolK, 7,8-dihydro-6-hydroxymethylpterin-pyrophosphokinase (COG0801; EC 2.7.6.3): GH266_RS11985 (WP_158194112.1, 169 aa)
- FolP, Dihydropteroate synthase (COG0294; EC 2.5.1.15): GH266_RS11980 (WP_158194111.1, 291 aa)
- FolC, Folylpolyglutamate synthase/Dihydrofolate synthase (COG0285; EC 6.3.2.12;EC 6.3.2.17): GH266_RS13650 (WP_158194314.1, 436 aa)
- FolA, Dihydrofolate reductase (COG0262; EC 1.5.1.3): GH266_RS06435 (WP_158193162.1, 174 aa), GH266_RS14605 (WP_158194480.1, 218 aa)
Not found in this genome: FolE2 (COG1469), NIF3 (COG0327), PhoA (COG1785)

Pathway or system: Folate biosynthesis.
